1-deoxy-D-xylulose 5-phosphate biosynthesis in Plasmodium chabaudi chabaudi

Class: Metabolic intermediate biosynthesis. Proteins placed by automatic annotation (unreviewed entries).

Other members. Genes: PCHAS_1355600 (A0A4V0KDN7)
